pyridoxal 5'-phosphate salvage II (plants)

Organism: Salvia miltiorrhiza Bunge
Source: RedsageCyc enzyme list, placed on PMN pathways by enzyme name (computationally predicted pathway/genome database)

Identifier: PWY-7204
Synonyms: vitamin B6 salvage (plants)
Pathway class: Vitamin B6 Biosynthesis
Evidence in the reference record: computational

Summary (from the reference record of this pathway):
Vitamin B6 is a group term for pyridoxal (PL), pyridoxine (PN), pyridoxamine (PM) and their 5'-phosphorylated derivatives pyridoxal 5'-phosphate (PLP), pyridoxine 5'-phosphate (PNP) and pyridoxamine 5'-phosphate (PMP) which are also referred to as vitamers. Plants, fungi and bacteria possess the biosynthetic capability to produce vitamin B6 via a de novo PLP biosynthesis [PMID 17822383] however auxotrophic organisms such as mammalians require the external uptake of the non-phosphorylated vitamers which are then being converted to PLP in the intracellular vitamin B6 salvage pathway [PMID 15483325]. Pyridoxal 5'-phosphate is considered the active form of vitamin B6 and is involved as essential cofactor in amino acid biosynthetic pathways [PMID 7840669] [PMID 11402193] [PMID 11344332] and a diversity of other enzymatic reactions [PMID 17512961] [PMID 19145213]. In plants, PLP is known as cofactor of various key enzymes which play a role in ethylene biosynthesis [PMID 10557240], chlorophyll and tetrapyrrole synthesis [PMID 12767809], de novo sphingolipid biosynthesis [PMID 11171191] and carbohydrate metabolism [PMID 6778873]. Moreover, vitamers have been shown to have antioxidant properties impeding the formation of reactive oxygen species (ROS) and are considered to be involved in stress response pathways [PMID 10687384] [PMID 17227548] [PMID 19903353] [PMID 19145213]. The vitamin B6 salvage pathway for plants is very similar to the bacterial variant (see pyridoxal 5'-phosphate salvage I). Three enzymes from plants catalyzing main reactions in the salvage pathway have been characterized so far. The non-phophorylated vitamers PL, PN, and PM are phosphorylated to PLP, PNP, and PMP through pyridoxal kinase(s). So far the phosphorylation of pyridoxal to pyridoxal 5'-phosphate has been demonstrated in wheat and Arabidopsis. Although not tested as substrates in these experiments it is expected that the pyridoxal kinase works likewise with pyridoxine and pyridoxamine [PMID 12244454] [PMID 15499907]. The reverse reactions catalyzed by phosphatases have been suggested based on homologues of microbial and animal genes that exist in plant genomes but no enzymes have been reported yet. The formed phosphorylated vitamers, i.e. pyridoxine 5'-phosphate and pyridoxamine 5'-phosphate are converted to pyridoxal 5'-phosphate by the catalytic action of pyridoxine/pyrimidine 5'-phosphate oxidases [PMID 17224143] [PMID 7138019]. In addition, a pyridoxal reductase from Arabidopsis has been purified that catalyzes the NADPH-dependent reduction of pyridoxal to pyridoxine [PMID 21533842]. Hence, it appears that plants, with the vitamin B6 salvage pathway, maintain pools of the various vitamers and possess the ability to generate and recycle non-phosphorylated and phosphorylated forms which upon demand generate the active vitamin B6 pyridoxal 5'-phosphate.

Reactions in order:
1. pyridoxine 5'-phosphate + H2O => pyridoxine + phosphate (EC 3.1.3.74; RXN-14181; location: periplasm (sensu Gram-negative Bacteria))
   no enzyme is linked to this step in the database
   follows step 2
2. ATP + pyridoxine => H+ + ADP + pyridoxine 5'-phosphate (EC 2.7.1.35; PNKIN-RXN)
   no enzyme is linked to this step in the database
   follows step 3, 4
3. dioxygen + pyridoxine 5'-phosphate => hydrogen peroxide + pyridoxal 5'-phosphate (EC 1.4.3.5; PNPOXI-RXN)
   enzyme: pyridoxine 5'-phosphate oxidase, encoded by SMIL_00015263, SMIL_00015264, SMIL_00023275
   follows step 4, 5
4. H+ + NADPH + pyridoxal <=> NADP+ + pyridoxine (EC 1.1.1.65; PYRIDOXINE-4-DEHYDROGENASE-RXN)
   enzyme: pyridoxine 4-dehydrogenase, encoded by SMIL_00000269, SMIL_00006322, SMIL_00006323, SMIL_00006324, SMIL_00008709
   follows step 5
5. pyridoxal + ATP => pyridoxal 5'-phosphate + H+ + ADP (EC 2.7.1.35; PYRIDOXKIN-RXN)
   enzyme: pyridoxal kinase, encoded by SMIL_00021611
   follows step 9, 3
6. pyridoxamine 5'-phosphate + H2O => pyridoxamine + phosphate (EC 3.1.3.74; RXN-14046)
   no enzyme is linked to this step in the database
   follows step 8, 7
7. ATP + pyridoxamine => H+ + ADP + pyridoxamine 5'-phosphate (EC 2.7.1.35; PYRAMKIN-RXN)
   no enzyme is linked to this step in the database
   follows step 8
8. dioxygen + H2O + pyridoxamine 5'-phosphate => ammonium + hydrogen peroxide + pyridoxal 5'-phosphate (EC 1.4.3.5; PMPOXI-RXN)
   enzyme: pyridoxamine 5'-phosphate oxidase, encoded by SMIL_00015263, SMIL_00015264, SMIL_00023275
   follows step 6
9. pyridoxal 5'-phosphate + H2O => pyridoxal + phosphate (EC 3.1.3.74; 3.1.3.74-RXN; location: periplasm (sensu Gram-negative Bacteria), cytosol)
   enzyme: pyridoxal phosphatase, encoded by SMIL_00028159, SMIL_00013934, SMIL_00015397, SMIL_00018017, SMIL_00008561
   follows step 5, 3

Genes (14): SMIL_00015263, SMIL_00015264, SMIL_00023275, SMIL_00000269, SMIL_00006322, SMIL_00006323, SMIL_00006324, SMIL_00008709, SMIL_00021611, SMIL_00028159, SMIL_00013934, SMIL_00015397, SMIL_00018017, SMIL_00008561
